Organism: Necator americanus. Proteins placed by automatic annotation (unreviewed entries).

Sub-pathway: acetoacetyl-CoA from succinyl-CoA
Step 1 of 1: 3-oxoacid CoA-transferase (EC 2.8.3.5). Genes: NECAME_11013 (W2T6F7)
  a 3-oxo acid + succinyl-CoA = a 3-oxoacyl-CoA + succinate [RHEA:24564]

Pathway: succinyl-CoA degradation (ketone metabolism) in Necator americanus.
